Organism: Ampelomyces quisqualis. Proteins placed by automatic annotation (unreviewed entries).

Sub-pathway: CTP from UDP
Step 2 of 2: CTP synthase (glutamine hydrolyzing) (EC 6.3.4.2). Genes: BDU57DRAFT_493609 (A0A6A5QSK1)
  UTP + L-glutamine + ATP + H2O = CTP + L-glutamate + ADP + phosphate + 2 H(+) [RHEA:26426]

Pathway: CTP biosynthesis via de novo pathway (pyrimidine metabolism) in Ampelomyces quisqualis.
